Organism: Pontibacter burrus. Proteins placed by automatic annotation (unreviewed entries).

Sub-pathway: L-histidine from 5-phospho-alpha-D-ribose 1-diphosphate
Step 1 of 9: ATP phosphoribosyltransferase (EC 2.4.2.17). Genes: hisG (GXP69_13505, A0A6B3LUP1)
  1-(5-phospho-beta-D-ribosyl)-ATP + diphosphate = 5-phospho-alpha-D-ribose 1-diphosphate + ATP [RHEA:18473]
Step 3 of 9: phosphoribosyl-AMP cyclohydrolase (EC 3.5.4.19); phosphoribosyl-ATP diphosphatase (EC 3.6.1.31). Genes: hisI (GXP69_13590, A0A6B3LP98)
  1-(5-phospho-beta-D-ribosyl)-5'-AMP + H2O = 1-(5-phospho-beta-D-ribosyl)-5-[(5-phospho-beta-D-ribosylamino)methylideneamino]imidazole-4-carboxamide [RHEA:20049]
  1-(5-phospho-beta-D-ribosyl)-ATP + H2O = 1-(5-phospho-beta-D-ribosyl)-5'-AMP + diphosphate + H(+) [RHEA:22828]
Step 4 of 9: 1-(5-phosphoribosyl)-5-[(5-phosphoribosylamino)methylideneamino]imidazole-4-carboxamide isomerase (EC 5.3.1.16). Genes: hisA (GXP69_13580, A0A6B3LYL8)
  1-(5-phospho-beta-D-ribosyl)-5-[(5-phospho-beta-D-ribosylamino)methylideneamino]imidazole-4-carboxamide = 5-[(5-phospho-1-deoxy-D-ribulos-1-ylimino)methylamino]-1-(5-phospho-beta-D-ribosyl)imidazole-4-carboxamide [RHEA:15469]
Step 5 of 9: imidazole glycerol-phosphate synthase (EC 4.3.2.10). Genes: hisF (GXP69_13585, A0A6B3LZ54)
  5-[(5-phospho-1-deoxy-D-ribulos-1-ylimino)methylamino]-1-(5-phospho-beta-D-ribosyl)imidazole-4-carboxamide + L-glutamine = D-erythro-1-(imidazol-4-yl)glycerol 3-phosphate + 5-amino-1-(5-phospho-beta-D-ribosyl)imidazole-4-carboxamide + L-glutamate + H(+) [RHEA:24793]
Step 5 of 9: imidazole glycerol-phosphate synthase (EC 4.3.2.10); glutaminase (EC 3.5.1.2). Genes: hisH (GXP69_13575, A0A6B3LPI8)
  5-[(5-phospho-1-deoxy-D-ribulos-1-ylimino)methylamino]-1-(5-phospho-beta-D-ribosyl)imidazole-4-carboxamide + L-glutamine = D-erythro-1-(imidazol-4-yl)glycerol 3-phosphate + 5-amino-1-(5-phospho-beta-D-ribosyl)imidazole-4-carboxamide + L-glutamate + H(+) [RHEA:24793]
  L-glutamine + H2O = L-glutamate + NH4(+) [RHEA:15889]
Step 6 of 9: imidazoleglycerol-phosphate dehydratase (EC 4.2.1.19); histidinol-phosphatase (EC 3.1.3.15). Genes: hisB (GXP69_13520, A0A6B3LY28)
  D-erythro-1-(imidazol-4-yl)glycerol 3-phosphate = 3-(imidazol-4-yl)-2-oxopropyl phosphate + H2O [RHEA:11040]
  L-histidinol phosphate + H2O = L-histidinol + phosphate [RHEA:14465]
Step 7 of 9: histidinol-phosphate transaminase (EC 2.6.1.9). Genes: hisC (GXP69_13515, A0A6B3LZ68)
  L-histidinol phosphate + 2-oxoglutarate = 3-(imidazol-4-yl)-2-oxopropyl phosphate + L-glutamate [RHEA:23744]
Step 9 of 9: histidinol dehydrogenase (EC 1.1.1.23). Genes: hisD (GXP69_13510, A0A6B3LWM7)
  L-histidinol + 2 NAD(+) + H2O = L-histidine + 2 NADH + 3 H(+) [RHEA:20641]

Pathway: L-histidine biosynthesis (amino-acid biosynthesis) in Pontibacter burrus.
